Glycerol fermentation in Glonium stellatum

Class: Polyol metabolism. Proteins placed by automatic annotation (unreviewed entries).

Sub-pathway: glycerone phosphate from glycerol (oxidative route)
Step 2 of 2: glycerone kinase (EC 2.7.1.29); triokinase (EC 2.7.1.28). Genes: AOQ84DRAFT_344518 (A0A8E2EVD9), AOQ84DRAFT_397321 (A0A8E2JU52)
  dihydroxyacetone + ATP = dihydroxyacetone phosphate + ADP + H(+) [RHEA:15773]
  D-glyceraldehyde + ATP = D-glyceraldehyde 3-phosphate + ADP + H(+) [RHEA:13941]
